Organism: Elaeis guineensis
Source: MapMan bin assignment (PLAZA 5.0)

Genes assigned to this bin (1):
- p5.00_sc00348_p0013

MapMan bin: Cytoskeleton organisation > actin and tubulin folding > post-CCT Tubulin folding pathway > TFC tubulin folding cofactors > cofactor (TFC-D)
Identifier: 20.3.3.1.4
Parent bin: Cytoskeleton organisation > actin and tubulin folding > post-CCT Tubulin folding pathway > TFC tubulin folding cofactors
